# Chromatin organisation > chromatin remodeling complexes > ATPase core components > Rad54-like group > Rad54 chromatin remodeling factor

Organism: Cyanidioschyzon merolae
Source: MapMan bin assignment (Mercator4 X4, Ensembl Plants 39)

Genes assigned to this bin (1):
- CYME_CMO092C (DNA repair and recombination protein RAD26)

Identifier: 12.4.1.3.1
Parent bin: Chromatin organisation > chromatin remodeling complexes > ATPase core components > Rad54-like group
